Pathway: Pyrimidine metabolism - Prochlorococcus marinus MIT 9303
KEGG pathway pmf00240
Organism: Prochlorococcus marinus MIT 9303 (Prokaryotes > Bacteria > Cyanobacteriota > Prochlorococcus)
Derived from the reference map by orthology, which does not show that the pathway is active here.
Class: Metabolism > Nucleotide metabolism

[Pyrimidine ribonucleotide biosynthesis, UMP => UDP/UTP,CDP/CTP (module M00052, complete in this genome)]
Step 1: UMP <=> UDP. ATP + UMP <=> ADP + UDP (R00158, EC 2.7.4.22). Catalysed by uridylate kinase: pyrH (P9303_07621).
Step 2: UDP <=> UTP. ATP + UDP <=> ADP + UTP (R00156, EC 2.7.4.6). Catalysed by nucleoside-diphosphate kinase: ndk (P9303_28301).
Step 3: UTP => CTP. ATP + UTP + Ammonia <=> ADP + Orthophosphate + CTP (R00571, EC 6.3.4.2). Catalysed by CTP synthase: pyrG (P9303_29581). Alternatively: ATP + UTP + L-Glutamine + H2O <=> ADP + Orthophosphate + CTP + L-Glutamate (R00573, EC 6.3.4.2). Catalysed by CTP synthase: pyrG.
Step 4: CTP <=> CDP. ATP + CDP <=> ADP + CTP (R00570, EC 2.7.4.6). Catalysed by nucleoside-diphosphate kinase: ndk.

[De novo pyrimidine biosynthesis, glutamine (+ PRPP) => UMP (module M00051, partly present)]
Step 1: L-Glutamine => Carbamoyl phosphate. 2 ATP + L-Glutamine + HCO3- + H2O <=> 2 ADP + Orthophosphate + L-Glutamate + Carbamoyl phosphate (R00575, EC 6.3.5.5). Catalysed by carbamoyl-phosphate synthase large subunit: carB (P9303_13841); carbamoyl-phosphate synthase small subunit: carA (P9303_15771).
Step 2: Carbamoyl phosphate => N-Carbamoyl-L-aspartate. Carbamoyl phosphate + L-Aspartate <=> Orthophosphate + N-Carbamoyl-L-aspartate (R01397, EC 2.1.3.2). Catalysed by aspartate carbamoyltransferase catalytic subunit: pyrB (P9303_23931).
Step 3: N-Carbamoyl-L-aspartate <=> (S)-Dihydroorotate. (S)-Dihydroorotate + H2O <=> N-Carbamoyl-L-aspartate (R01993, EC 3.5.2.3). Catalysed by dihydroorotase: P9303_07521, P9303_18131.
Step 4: (S)-Dihydroorotate <=> Orotate. (S)-Dihydroorotate + Quinone <=> Orotate + Hydroquinone (R01868, EC 1.3.5.2). Catalysed by dihydroorotate dehydrogenase: pyrD (P9303_27841).
Step 5: Orotate + 5-Phospho-alpha-D-ribose 1-diphosphate <=> Orotidine 5'-phosphate. Orotidine 5'-phosphate + Diphosphate <=> Orotate + 5-Phospho-alpha-D-ribose 1-diphosphate (R01870, EC 2.4.2.10). Catalysed by orotate phosphoribosyltransferase: pyrE (P9303_24961).
Step 6: Orotidine 5'-phosphate => UMP. Orotidine 5'-phosphate <=> UMP + CO2 (R00965, EC 4.1.1.23). Catalysed by orotidine-5'-phosphate decarboxylase: pyrF (P9303_05621).

[Pyrimidine deoxyribonucleotide biosynthesis, UDP => dTTP (module M00938, partly present)]
Step 1: UDP => dUDP. Reaction R02018. No gene is listed for this step.
Step 2: dUDP <=> dUTP. ATP + dUDP <=> ADP + dUTP (R02331, EC 2.7.4.6). Catalysed by nucleoside-diphosphate kinase: ndk.
Step 3: dUTP => dUMP. Reaction R02100. No gene is listed for this step.
Step 4: dUMP => dTMP. 5,10-Methylenetetrahydrofolate + dUMP + NADPH + H+ <=> Tetrahydrofolate + dTMP + NADP+ (R06613, EC 2.1.1.148). Catalysed by thymidylate synthase (FAD): thy1 (P9303_03851).
Step 5: dTMP => dTDP. ATP + dTMP <=> ADP + dTDP (R02094, EC 2.7.4.9). Catalysed by dTMP kinase: tmk (P9303_26491).
Step 6: dTDP <=> dTTP. ATP + dTDP <=> ADP + dTTP (R02093, EC 2.7.4.6). Catalysed by nucleoside-diphosphate kinase: ndk.

[Further reactions]
Uracil => UMP. UMP + Diphosphate <=> Uracil + 5-Phospho-alpha-D-ribose 1-diphosphate (R00966, EC 2.4.2.9). Catalysed by uracil phosphoribosyltransferase: upp (P9303_16941); pyrimidine operon attenuation protein / uracil phosphoribosyltransferase: pyrR (P9303_05091).
UMP => Uridine. UMP + H2O <=> Uridine + Orthophosphate (R00963, EC 3.1.3.5). Catalysed by 5'/3'-nucleotidase: surE (P9303_19351).
dUMP => dUDP. ATP + dUMP <=> ADP + dUDP (R02098, EC 2.7.4.9). Catalysed by dTMP kinase: tmk.
dUMP => Deoxyuridine. dUMP + H2O <=> Deoxyuridine + Orthophosphate (R02102, EC 3.1.3.5). Catalysed by 5'/3'-nucleotidase: surE.
dTMP => Thymidine. dTMP + H2O <=> Thymidine + Orthophosphate (R01569, EC 3.1.3.5). Catalysed by 5'/3'-nucleotidase: surE.
dTTP => dTMP. dTTP + H2O <=> dTMP + Diphosphate (R11323, EC 3.6.1.-). Catalysed by nucleoside triphosphate pyrophosphatase: maf (P9303_08381).
UTP => UMP. UTP + H2O <=> UMP + Diphosphate (R00662, EC 3.6.1.-). Catalysed by nucleoside triphosphate pyrophosphatase: maf.
UTP => dUTP. dUTP + Thioredoxin disulfide + H2O <=> UTP + Thioredoxin (R02023, EC 1.17.4.2). Catalysed by ribonucleotide reductase, class II: nrdJ (P9303_14171).
CTP => CMP. CTP + H2O <=> CMP + Diphosphate (R00515, EC 3.6.1.-). Catalysed by nucleoside triphosphate pyrophosphatase: maf.
Cytosine => Uracil. Cytosine + H2O <=> Uracil + Ammonia (R00974, EC 3.5.4.1). Catalysed by cytosine/creatinine deaminase: codA (P9303_19891).
CMP => Cytidine. CMP + H2O <=> Cytidine + Orthophosphate (R00511, EC 3.1.3.5). Catalysed by 5'/3'-nucleotidase: surE.
CMP <=> CDP. ATP + CMP <=> ADP + CDP (R00512, EC 2.7.4.25). Catalysed by pantoate ligase / CMP/dCMP kinase: panC (P9303_22471).
dCDP <=> dCTP. ATP + dCDP <=> ADP + dCTP (R02326, EC 2.7.4.6). Catalysed by nucleoside-diphosphate kinase: ndk.
dCMP => Deoxycytidine. dCMP + H2O <=> Deoxycytidine + Orthophosphate (R01664, EC 3.1.3.5). Catalysed by 5'/3'-nucleotidase: surE.
dCMP <=> dCDP. ATP + dCMP <=> ADP + dCDP (R01665, EC 2.7.4.25). Catalysed by pantoate ligase / CMP/dCMP kinase: panC.
2'-Deoxy-5-hydroxymethylcytidine-5'-diphosphate => 2'-Deoxy-5-hydroxymethylcytidine-5'-triphosphate. 2'-Deoxy-5-hydroxymethylcytidine-5'-diphosphate + ATP <=> 2'-Deoxy-5-hydroxymethylcytidine-5'-triphosphate + ADP (R00139, EC 2.7.4.6). Catalysed by nucleoside-diphosphate kinase: ndk.
dCTP => dUTP. dCTP + H2O <=> dUTP + Ammonia (R02325, EC 3.5.4.13). Catalysed by dCTP deaminase: dcd (P9303_24531).
CTP => dCTP. dCTP + Thioredoxin disulfide + H2O <=> CTP + Thioredoxin (R02022, EC 1.17.4.2). Catalysed by ribonucleotide reductase, class II: nrdJ.
5-Methylcytosine => Thymine. 5-Methylcytosine + H2O <=> Thymine + Ammonia (R01411, EC 3.5.4.1). Catalysed by cytosine/creatinine deaminase: codA.
3'-UMP => Uridine. 3'-UMP + H2O <=> Uridine + Orthophosphate (R01877, EC 3.1.3.6). Catalysed by 5'/3'-nucleotidase: surE.
3'-CMP => Cytidine. 3'-CMP + H2O <=> Cytidine + Orthophosphate (R02370, EC 3.1.3.6). Catalysed by 5'/3'-nucleotidase: surE.

[Modules complete in this genome]
Pyrimidine ribonucleotide biosynthesis, UMP => UDP/UTP,CDP/CTP (M00052)
